A KEGG organism pathway
Organism: Glacieibacterium megasporae (Prokaryotes > Bacteria > Alphaproteobacteria > Glacieibacterium)
The steps and any description are KEGG's general ones. This genome's genes are matched to them by orthology.

## Reaction sequence 1
1. D-Glucose 1-phosphate => dTDP-glucose. dTTP + D-Glucose 1-phosphate <=> Diphosphate + dTDP-glucose (R02328, EC 2.7.7.24). Catalysed by glucose-1-phosphate thymidylyltransferase: rfbA (KTC28_13520).
2. dTDP-glucose => dTDP-4-oxo-6-deoxy-D-glucose. dTDP-glucose <=> dTDP-4-oxo-6-deoxy-D-glucose + H2O (R06513, EC 4.2.1.46). Catalysed by dTDP-glucose 4,6-dehydratase: rfbB (KTC28_13505).
3. dTDP-4-oxo-6-deoxy-D-glucose <=> dTDP-4-dehydro-beta-L-rhamnose (R06514, EC 5.1.3.13). Catalysed by dTDP-4-dehydrorhamnose 3,5-epimerase: rfbC (KTC28_01565), rfbC (KTC28_13515).
4. dTDP-4-dehydro-beta-L-rhamnose => dTDP-L-rhamnose. dTDP-L-rhamnose + NADP+ <=> dTDP-4-dehydro-beta-L-rhamnose + NADPH + H+ (R02777, EC 1.1.1.133). Catalysed by dTDP-4-dehydrorhamnose reductase: rfbD (KTC28_13510).

## Further reactions
* D-Glucose 1-phosphate <=> D-Glucose 6-phosphate (R08639, EC 5.4.2.2). Catalysed by phosphoglucomutase: pgm (KTC28_16110), pgm (KTC28_19865), pgm (KTC28_20405).
* 1D-myo-Inositol 3-phosphate => myo-Inositol. 1D-myo-Inositol 3-phosphate + H2O <=> myo-Inositol + Orthophosphate (R01187, EC 3.1.3.25). Catalysed by myo-inositol-1(or 4)-monophosphatase: KTC28_12605.
* D-Glucose => D-Glucose 6-phosphate. ATP + D-Glucose <=> ADP + D-Glucose 6-phosphate (R00299, EC 2.7.1.2). Catalysed by glucokinase: glk (KTC28_04475), glk (KTC28_06075).

Name of this pathway: Streptomycin biosynthesis - Glacieibacterium megasporae
KEGG pathway pmea00521
Class: Metabolism > Biosynthesis of other secondary metabolites

## Modules complete in this genome
* dTDP-L-Rha biosynthesis, Glc-1P => dTDP-L-Rha (M00793)
